Organism: Schrenkiella parvula
Source: MapMan bin assignment (PLAZA 5.0)

Genes assigned to this bin (2):
- Sp4g19540
- Sp5g08880

MapMan bin: RNA processing > organelle machinery > plastidial mRNA stabilisation > ribonucleoprotein (CP29)
Identifier: 16.11.2.1
Parent bin: RNA processing > organelle machinery > plastidial mRNA stabilisation
